A KEGG organism pathway
Organism: Bifidobacterium longum subsp. longum KACC 91563 (Prokaryotes > Bacteria > Actinomycetota > Bifidobacterium)
The steps and any description are KEGG's general ones. This genome's genes are matched to them by orthology.

## Reaction sequence 1 (genes listed for only part of it)
1) D-Glucose 1-phosphate => ADP-glucose. ATP + D-Glucose 1-phosphate <=> Diphosphate + ADP-glucose (R00948, EC 2.7.7.27). Catalysed by glucose-1-phosphate adenylyltransferase: BLNIAS_01643.
2) ADP-glucose => Amylose. Reaction R02421. No gene is listed for this step.
3) Amylose <=> Starch (R02110, EC 2.4.1.18). Catalysed by 1,4-alpha-glucan branching enzyme: BLNIAS_01866.
4) Starch => Maltodextrin. Starch + n H2O <=> (n+1) Maltodextrin (R11261, EC 3.2.1.68). Catalysed by isoamylase: BLNIAS_00269, BLNIAS_01837.
5) Maltodextrin <=> 1-alpha-D-[(1->4)-alpha-D-Glucosyl](n-1)-alpha-D-glucopyranoside. Reaction R01824. No gene is listed for this step.
6) 1-alpha-D-[(1->4)-alpha-D-Glucosyl](n-1)-alpha-D-glucopyranoside => alpha,alpha-Trehalose. Reaction R11256. No gene is listed for this step.

## Reaction sequence 2
1) Starch => D-Glucose 1-phosphate. Starch + Orthophosphate <=> Amylose + D-Glucose 1-phosphate (R02111, EC 2.4.1.1). Catalysed by glycogen phosphorylase: BLNIAS_02763; 4-alpha-glucanotransferase: malQ1 (BLNIAS_00265), BLNIAS_02655.
2) D-Glucose 1-phosphate <=> D-Glucose 6-phosphate (R08639, EC 5.4.2.2). Catalysed by phosphoglucomutase: BLNIAS_00353.

## Further reactions
  D-Glucose 1-phosphate => UDP-glucose. UTP + D-Glucose 1-phosphate <=> Diphosphate + UDP-glucose (R00289, EC 2.7.7.9). Catalysed by UTP--glucose-1-phosphate uridylyltransferase: BLNIAS_01400.
  D-Glucose => D-Glucose 6-phosphate. ATP + D-Glucose <=> ADP + D-Glucose 6-phosphate (R00299, EC 2.7.1.2). Catalysed by glucokinase: BLNIAS_00479, BLNIAS_01019.
  D-Glucose 6-phosphate <=> D-Fructose 6-phosphate (R00771, EC 5.3.1.9). Catalysed by glucose-6-phosphate isomerase: BLNIAS_02315.
  D-Glucose 1-phosphate + ADP-glucose => alpha-Maltose 1-phosphate. ADP-glucose + D-Glucose 1-phosphate <=> ADP + alpha-Maltose 1-phosphate (R11530, EC 2.4.1.342). Catalysed by alpha-maltose-1-phosphate synthase: BLNIAS_01586.
  alpha-Maltose 1-phosphate => Amylose. alpha-Maltose 1-phosphate + Amylose(n) <=> Orthophosphate + Amylose(n+2) (R09994, EC 2.4.99.16). Catalysed by starch synthase (maltosyl-transferring): BLNIAS_02451.
  Cellobiose => D-Glucose. Cellobiose + H2O <=> 2 D-Glucose (R00306, EC 3.2.1.21). Catalysed by beta-glucosidase: bglX2 (BLNIAS_00597), BLNIAS_00627, BLNIAS_02886.
  Cellodextrin => Cellobiose + D-Glucose. Cellodextrin + (n-2) H2O <=> (n-2) D-Glucose + Cellobiose (R02887, EC 3.2.1.21). Catalysed by beta-glucosidase: bglX2, BLNIAS_00627, BLNIAS_02886.
  Starch <=> Dextrin + Maltose (R02112, EC 3.2.1.133). Catalysed by cyclomaltodextrinase / maltogenic alpha-amylase / neopullulanase: BLNIAS_01713.
  Maltose => D-Glucose. Maltose + H2O <=> 2 D-Glucose (R00028, EC 3.2.1.20). Catalysed by alpha-glucosidase: BLNIAS_02658, BLNIAS_02944.
  Maltose => D-Glucose + Amylose. Amylose + n D-Glucose <=> n Maltose (R05196, EC 2.4.1.25). Catalysed by 4-alpha-glucanotransferase: malQ1, BLNIAS_02655.
  Dextrin => D-Glucose. Dextrin + H2O <=> D-Glucose + Dextrin (R01791, EC 3.2.1.10). Catalysed by oligo-1,6-glucosidase: BLNIAS_02851, BLNIAS_02948.
  Cyclomaltodextrin => Maltodextrin. Cyclomaltodextrin + H2O <=> Maltodextrin (R03122, EC 3.2.1.54). Catalysed by cyclomaltodextrinase / maltogenic alpha-amylase / neopullulanase: BLNIAS_01713.
  Maltodextrin => Maltose. Maltodextrin + H2O <=> Maltose (R11262, EC 3.2.1.133). Catalysed by cyclomaltodextrinase / maltogenic alpha-amylase / neopullulanase: BLNIAS_01713.
  Sucrose => D-Glucose + D-Fructose. Sucrose + H2O <=> D-Fructose + D-Glucose (R00801, EC 3.2.1.10, 3.2.1.20, 3.2.1.26). Catalysed by oligo-1,6-glucosidase: BLNIAS_02851, BLNIAS_02948; alpha-glucosidase: BLNIAS_02658, BLNIAS_02944; beta-fructofuranosidase: sacA (BLNIAS_00872).
  D-Fructose => D-Fructose 6-phosphate. ATP + D-Fructose <=> ADP + D-Fructose 6-phosphate (R00760, EC 2.7.1.4). Catalysed by fructokinase: BLNIAS_01014.
  Sucrose <=> D-Fructose + D-Glucose 1-phosphate. Sucrose + Orthophosphate <=> D-Fructose + D-Glucose 1-phosphate (R00803, EC 2.4.1.7). Catalysed by sucrose phosphorylase: spl (BLNIAS_02670).
  Sucrose 6-phosphate => D-Fructose + D-Glucose 6-phosphate. Sucrose 6-phosphate + H2O <=> D-Fructose + D-Glucose 6-phosphate (R03921, EC 3.2.1.26). Catalysed by beta-fructofuranosidase: sacA.
  Isomaltose => D-Glucose. Isomaltose + H2O <=> alpha-D-Glucose + D-Glucose (R01718, EC 3.2.1.10). Catalysed by oligo-1,6-glucosidase: BLNIAS_02851, BLNIAS_02948.
  1,3-beta-D-Glucan => D-Glucose. 1,3-beta-D-Glucan + H2O <=> D-Glucose + 1,3-beta-D-Glucan (R00308, EC 3.2.1.58). Catalysed by glucan 1,3-beta-glucosidase: BLNIAS_00618.
  beta-D-Glucoside => D-Glucose. beta-D-Glucoside + H2O <=> D-Glucose + ROH (R03527, EC 3.2.1.21). Catalysed by beta-glucosidase: bglX2, BLNIAS_00627, BLNIAS_02886.

The pathway described above: Starch and sucrose metabolism - Bifidobacterium longum subsp. longum KACC 91563
KEGG pathway blk00500
Class: Metabolism > Carbohydrate metabolism
